Glycolysis in Cupriavidus phytorum

Class: Carbohydrate degradation. Proteins placed by automatic annotation (unreviewed entries).

Sub-pathway: D-glyceraldehyde 3-phosphate and glycerone phosphate from D-glucose
Step 2 of 4: glucose-6-phosphate isomerase (EC 5.3.1.9). Genes: pgi (C7416_11037, A0A2W7QLF7)
  alpha-D-glucose 6-phosphate = beta-D-fructose 6-phosphate [RHEA:11816]
Step 4 of 4: fructose-bisphosphate aldolase (EC 4.1.2.13). Genes: C7416_103238 (A0A1C3UB35), C7416_10662 (A0A2W7P1G6), C7416_101497 (A0A2W7PFL8)
  beta-D-fructose 1,6-bisphosphate = D-glyceraldehyde 3-phosphate + dihydroxyacetone phosphate [RHEA:14729]

Sub-pathway: D-glyceraldehyde 3-phosphate from glycerone phosphate
Step 1 of 1: triose-phosphate isomerase (EC 5.3.1.1). Genes: tpiA (C7416_10542, A0A2W7NWR3)
  D-glyceraldehyde 3-phosphate = dihydroxyacetone phosphate [RHEA:18585]

Sub-pathway: pyruvate from D-glyceraldehyde 3-phosphate
Step 2 of 5: phosphoglycerate kinase (EC 2.7.2.3). Genes: pgk (C7416_103236, A0A2W7P305), pgk (C7416_101496, A0A2W7R7W1)
  (2R)-3-phosphoglycerate + ATP = (2R)-3-phospho-glyceroyl phosphate + ADP [RHEA:14801]
Step 3 of 5: phosphoglycerate mutase (2,3-diphosphoglycerate-dependent) (EC 5.4.2.11); phosphoglycerate mutase (2,3-diphosphoglycerate-independent) (EC 5.4.2.12). Genes: gpmA (C7416_1034, A0A2W7PNS8)
  (2R)-2-phosphoglycerate = (2R)-3-phosphoglycerate [RHEA:15901]
Step 4 of 5: phosphopyruvate hydratase (EC 4.2.1.11). Genes: eno (C7416_105186, A0A2W7NX88)
  (2R)-2-phosphoglycerate = phosphoenolpyruvate + H2O [RHEA:10164]
Step 5 of 5: pyruvate kinase (EC 2.7.1.40). Genes: C7416_11261 (A0A2W7PAY8), C7416_103237 (A0A2W7PPD2), C7416_105409 (A0A2W7PPR8)
  pyruvate + ATP = phosphoenolpyruvate + ADP + H(+) [RHEA:18157]
